KBase model GCF_000828895.1: Oxidative Phosphorylation
Organism: Serpentinimonas raichei
11 reactions and 17 genes.
The model file names no subsystems; reactions are grouped by the subsystem or pathway that their identifiers have in BiGG, VMH, KEGG or MetaCyc, so a group may be only a fragment of its pathway.

reaction | equation | compartment | EC | gene rule | PMID
rxn10118_c0: hydrogenase (ubiquinone-8: 2 protons) | 2 H+ [cytosol] + H2 [cytosol] + Ubiquinone-8 [cytosol] => 2 H+ [extracellular space] + Ubiquinol-8 [cytosol] | several | 1.18.99.1 | SRAA_RS11545 or (SRAA_RS10565 and SRAA_RS03505) | -
rxn10126_c0: succinate dehyrdogenase | FADH2 + Ubiquinone-8 => FAD + H+ + Ubiquinol-8 | cytosol | - | (SRAA_RS08455 and SRAA_RS08450) or SRAA_RS08440 or SRAA_RS08445 | -
rxn10125_c0: NAD(P) transhydrogenase | NADH [cytosol] + NADP [cytosol] + 2 H+ [extracellular space] <=> NAD [cytosol] + NADPH [cytosol] + 2 H+ [cytosol] | several | 1.6.1.1 | SRAA_RS11760 and SRAA_RS11765 and SRAA_RS11770 | -
rxn08792_c0: lactate oxidation | L-Lactate + Ubiquinone-8 => Pyruvate + Ubiquinol-8 | cytosol | 1.1.2.3 | SRAA_RS07535 | -
rxn10120_c0: Nitrate reductase (Ubiquinol-8) | 2 H+ [cytosol] + Nitrate [cytosol] + Ubiquinol-8 [cytosol] => H2O [cytosol] + 2 H+ [extracellular space] + Nitrite [cytosol] + Ubiquinone-8 [cytosol] | several | 1.7.99.4 | SRAA_RS05515 | -
rxn10121_c0: Nitrate reductase (Menaquinol-8) | 2 H+ [cytosol] + Nitrate [cytosol] + Menaquinol 8 [cytosol] <=> H2O [cytosol] + 2 H+ [extracellular space] + Nitrite [cytosol] + Menaquinone 8 [cytosol] | several | - | SRAA_RS05505 or SRAA_RS05515 | -
rxn08557_c0: glycerol-3-phosphate dehydrogenase (menaquinone-8) | Glycerol-3-phosphate + Menaquinone 8 => Glycerone-phosphate + Menaquinol 8 | cytosol | 1.1.99.5 | SRAA_RS03470 | -
rxn10806_c0: cytochrome oxidase bd (menaquinol-8: 2 protons) | 0.5 O2 [cytosol] + 2 H+ [cytosol] + Menaquinol 8 [cytosol] => H2O [cytosol] + 2 H+ [extracellular space] + Menaquinone 8 [cytosol] | several | - | SRAA_RS08125 or SRAA_RS03505 or SRAA_RS08130 or SRAA_RS03500 or SRAA_RS08440 | -
rxn08793_c0: L-Lactate dehydrogenase (menaquinone) | L-Lactate + Menaquinone 8 => Pyruvate + Menaquinol 8 | cytosol | 1.1.2.3 | SRAA_RS07535 | -
rxn10119_c0: Hydrogenase (menaquinone8: 2 protons) | 2 H+ [cytosol] + H2 [cytosol] + Menaquinone 8 [cytosol] => 2 H+ [extracellular space] + Menaquinol 8 [cytosol] | several | 1.18.99.1 | SRAA_RS11545 | -
rxn10117_c0: Hydrogenase (Demethylmenaquinone-8: 2 protons) | 2 H+ [cytosol] + H2 [cytosol] + 2-Demethylmenaquinone 8 [cytosol] => 2 H+ [extracellular space] + 2-Demethylmenaquinol 8 [cytosol] | several | 1.18.99.1 | SRAA_RS11545 | -